MapMan bin: Cell cycle organisation > cell cycle control > cyclin-dependent regulation > cyclin-dependent protein kinase complex > catalytic component CDKG
Species: Physcomitrium patens
Database: MapMan bin assignment (PLAZA 5.0)
Identifier: 13.1.1.2.7
Parent bin: Cell cycle organisation > cell cycle control > cyclin-dependent regulation > cyclin-dependent protein kinase complex

Genes assigned to this bin (2):
- LOC112276656 (uncharacterized LOC112276656)
- LOC112288422 (uncharacterized LOC112288422)
